# C-type lectin receptor signaling pathway - Apaloderma vittatum (bar-tailed trogon)
KEGG pathway avit04625
Organism: Apaloderma vittatum (bar-tailed trogon) (Eukaryotes > Animals > Birds > other Telluraves)
The steps and any description are KEGG's general ones. This genome's genes are matched to them by orthology.
Only part of this genome's gene assignments is listed here.
Class: Organismal Systems > Immune system

C-type lectin receptors (CLRs) are a large superfamily of proteins characterized by the presence of one or more C-type lectin-like domains (CTLDs). CLRs function as pattern-recognition receptors (PRRs) for pathogen-derived ligands in dendric cells, macrophages, neutrophils, etc., such as Dectin-1 and Dectin-2 for recognition of fungi-derived B-glucan and high mannose-type carbohydrates. Upon ligand binding, CLRs stimulate intracellular signaling cascades that induce the production of inflammatory cytokines and chemokines, consequently triggering innate and adaptive immunity to pathogens.

[Interactions and regulation (reference wiring, genes placed by orthology)]
  LSP1 indirectly activates KRAS group (KRAS, NRAS, MRAS, RRAS2, 104273878 [HRAS]) by phosphorylation.
  KRAS group activates RAF1.
  Calcium cation activates 104271499 [CALM]/104274806 [CALM]/104279037 [CALM].
  104271499 [CALM]/104274806 [CALM]/104279037 [CALM] activates PPP3CB group (PPP3CB, PPP3CA, PPP3R1, 104277086 [PPP3C]).
  PPP3CB group activates NFATC2/NFATC3/104271384 [NFATC1] by dephosphorylation.
  NFATC2/NFATC3/104271384 [NFATC1] induces expression of IL10 and PTGS2.
  D-Mannose activates 104271698 [CLEC4L_M].
  104271698 [CLEC4L_M] binds LSP1.
  LSP1 indirectly activates 104274812 [SRC].
  104274812 [SRC] activates RAF1 by phosphorylation.
  RAF1 binds KSR1 and PLK3.
  CBLB inhibits 104269593 [SYK] by ubiquitination.
  104269593 [SYK] activates PLCG2.
  104269593 [SYK] binds PTPN11/104274600 [PTPN11].
  PLCG2 activates D-myo-Inositol 1,4,5-trisphosphate and Diacylglycerol.
  D-myo-Inositol 1,4,5-trisphosphate activates ITPR3.
  104269593 [SYK] activates CARD9.
  CARD9 binds BCL10.
  BCL10 binds MALT1/104271505 [MALT1].
  PRKCD activates MAPK1.
  PRKCD activates CARD9 by phosphorylation.
  MAPK1 indirectly activates Hydrogen peroxide/Hydroxyl radical.
  The complex of CARD9 + BCL10 + MALT1/104271505 [MALT1] activates CHUK/IKBKB, MAPK13 group (MAPK13, 104274453 [P38], 104279040 [P38], 104279490 [P38], 104279806 [P38]), MAPK8/MAPK9/MAPK10 and MAPK1.
  MAPK1 activates JUN by phosphorylation.
  MAPK8/MAPK9/MAPK10 activates JUN by phosphorylation.
  MAPK13 group activates JUN by phosphorylation.
  CHUK/IKBKB phosphorylates NFKBIA.
  NFKBIA dissociates from NFKB1.
  The complex of CARD9 + BCL10 + MALT1/104271505 [MALT1] activates CASP8, CHUK/IKBKB, MAPK13 group, MAPK8/MAPK9/MAPK10 and MAPK1.
  CHUK/IKBKB phosphorylates NFKBIA.
  NFKBIA dissociates from NFKB1.
  JUN induces expression of IL12A/IL12B.
  NFKB1 induces expression of IL1B, IL6, IL12A/IL12B and IL10.
  L-Fucose activates 104271698 [CLEC4L_M].
  LSP1 binds 104273546 [IKBKE] and 104279284 [CYLD].
  104273546 [IKBKE] inhibits 104279284 [CYLD] by phosphorylation.
  MAPKAPK2 activates LSP1 by phosphorylation.
  RHOA indirectly activates 104267246 [PAK1].
  104267246 [PAK1] activates RAF1 by phosphorylation.
  NFKB1 induces expression of IL6, IL10 and IL12A/IL12B.
  NFKB1 induces expression of IL6 and IL1B.
  Mycobacterial trehalose dimycolate activates 104276206 [CLEC4E].
  D-Mannose activates 104276206 [CLEC4E].
  The complex of CARD9 + BCL10 + MALT1/104271505 [MALT1] activates CHUK/IKBKB.
  The complex of CARD9 + BCL10 + MALT1/104271505 [MALT1] indirectly activates PIK3CA group (PIK3CA, PIK3CB, PIK3CD, PIK3R1, PIK3R3, 104273204 [PIK3R1_2_3]).
  PIK3CA group indirectly activates 104279847 [AKT]/104281165 [AKT].
  104279847 [AKT]/104281165 [AKT] activates MDM2 by phosphorylation.
  CHUK/IKBKB phosphorylates NFKBIA.
  NFKBIA dissociates from NFKB1.
  MDM2 binds IRF1.
  NFKB1 induces expression of IL10.
  NFKB1 represses expression of IL6 and IL12A/IL12B.
  The complex of MDM2 + IRF1 represses expression of IL12A/IL12B.
  The complex of CARD9 + BCL10 + MALT1/104271505 [MALT1] activates CHUK/IKBKB.
  NFKB1 induces expression of IL6, IL12A/IL12B and IL1B.
  NFATC2/NFATC3/104271384 [NFATC1] induces expression of IL17D.

[Genes]
  PIK3CA (104273350): phosphatidylinositol-4,5-bisphosphate 3-kinase catalytic subunit alpha/beta/delta [K00922; EC 2.7.1.153]
  PIK3CB (104276961): phosphatidylinositol-4,5-bisphosphate 3-kinase catalytic subunit alpha/beta/delta [K00922; EC 2.7.1.153]
  PIK3CD (104281480): phosphatidylinositol-4,5-bisphosphate 3-kinase catalytic subunit alpha/beta/delta [K00922; EC 2.7.1.153]
  104271499: calmodulin-A-like [K02183]
  104274806: LOW QUALITY PROTEIN: calmodulin-A-like [K02183]
  104279037: calmodulin-like protein 4 [K02183]
  NFKB1 (104278479): nuclear factor NF-kappa-B p105 subunit [K02580]
  PIK3R1 (104271453): phosphoinositide-3-kinase regulatory subunit alpha/beta/delta [K02649]
  104273204: phosphoinositide-3-kinase regulatory subunit alpha/beta/delta [K02649]
  PIK3R3 (104277649): phosphoinositide-3-kinase regulatory subunit alpha/beta/delta [K02649]
  104273878: GTPase HRas [K02833]
  PPP3CB (104269130): serine/threonine-protein phosphatase 2B catalytic subunit beta isoform isoform X1 [K04348; EC 3.1.3.16]
  PPP3CA (104273974): serine/threonine-protein phosphatase 2B catalytic subunit alpha isoform [K04348; EC 3.1.3.16]
  104277086: serine/threonine-protein phosphatase 2B catalytic subunit gamma isoform [K04348; EC 3.1.3.16]
  RAF1 (104274018): RAF proto-oncogene serine/threonine-protein kinase [K04366; EC 2.7.11.1]
  MAPK1 (104274457): mitogen-activated protein kinase 1 [K04371; EC 2.7.11.24]
  CASP8 (104280785): caspase-8 [K04398; EC 3.4.22.61]
  104267246: serine/threonine-protein kinase PAK 1 [K04409; EC 2.7.11.1]
  MAPK8 (104270528): mitogen-activated protein kinase 8 [K04440; EC 2.7.11.24]
  MAPK9 (104273048): mitogen-activated protein kinase 9 isoform X1 [K04440; EC 2.7.11.24]
  MAPK10 (104276958): mitogen-activated protein kinase 10 isoform X1 [K04440; EC 2.7.11.24]
  104274453: mitogen-activated protein kinase 12-like [K04441; EC 2.7.11.24]
  MAPK13 (104275886): mitogen-activated protein kinase 13 [K04441; EC 2.7.11.24]
  104279040: mitogen-activated protein kinase 11-like [K04441; EC 2.7.11.24]
  104279490: mitogen-activated protein kinase 12-like [K04441; EC 2.7.11.24]
  104279806: mitogen-activated protein kinase 14 [K04441; EC 2.7.11.24]
  MAPKAPK2 (104274487): MAP kinase-activated protein kinase 2 [K04443; EC 2.7.11.1]
  104271384: nuclear factor of activated T-cells, cytoplasmic 1-like [K04446]
  JUN (104275215): transcription factor AP-1 [K04448]
  104279847: RAC-alpha serine/threonine-protein kinase [K04456; EC 2.7.11.1]
  104281165: RAC-gamma serine/threonine-protein kinase isoform X1 [K04456; EC 2.7.11.1]
  CHUK (104267618): inhibitor of nuclear factor kappa-B kinase subunit alpha [K04467; EC 2.7.11.10]
  RHOA (104269222): transforming protein RhoA [K04513]
  IL1B (104272583): LOW QUALITY PROTEIN: interleukin-1 beta [K04519]
  NFKBIA (104274118): NF-kappa-B inhibitor alpha [K04734]
  ITPR3 (104276386): inositol 1,4,5-trisphosphate receptor type 3 [K04960]
  IL6 (104269024): interleukin 6 [K05405]
  IL12A (104275833): interleukin 12A [K05406]
  IL12B (104269152): interleukin 12B [K05425]
  IL10 (104275301): interleukin 10 [K05443]
  IL17D (104271761): interleukin 17D [K05492]
  104274812: tyrosine-protein kinase Src [K05704; EC 2.7.10.2]
  104269593: spleen tyrosine kinase [K05855; EC 2.7.10.2]
  PLCG2 (104281388): phosphatidylinositol phospholipase C, gamma-2 [K05859; EC 3.1.4.11]
  PRKCD (104276937): protein kinase C delta type [K06068; EC 2.7.11.13]
  PPP3R1 (104280397): calcineurin subunit B type 1 [K06268]
  104271698: hepatic lectin-like [K06563]
  MDM2 (104274690): E3 ubiquitin-protein ligase Mdm2 [K06643; EC 2.3.2.27]
  IKBKB (104274892): inhibitor of nuclear factor kappa-B kinase subunit beta [K07209; EC 2.7.11.10]
  104273546: inhibitor of nuclear factor kappa-B kinase subunit epsilon [K07211; EC 2.7.11.10]
  PTPN11 (104271176): tyrosine-protein phosphatase non-receptor type 11 [K07293; EC 3.1.3.48]
  104274600: LOW QUALITY PROTEIN: tyrosine-protein phosphatase non-receptor type 11-like [K07293; EC 3.1.3.48]
  BCL10 (104267437): B-cell CLL/lymphoma 10 [K07368]
  104271505: mucosa-associated lymphoid tissue lymphoma translocation protein 1 [K07369; EC 3.4.22.-]
  MALT1 (104277758): mucosa-associated lymphoid tissue lymphoma translocation protein 1 [K07369; EC 3.4.22.-]
  KRAS (104273514): GTPase KRas isoform X1 [K07827]
  NRAS (104276512): GTPase NRas [K07828]
  RRAS2 (104278236): ras-related protein R-Ras2 [K07830]
  MRAS (104269292): ras-related protein M-Ras [K07831]
  104279284: LOW QUALITY PROTEIN: ubiquitin carboxyl-terminal hydrolase CYLD-like [K08601; EC 3.4.19.12]
  PLK3 (104281022): polo-like kinase 3 [K08862; EC 2.7.11.21]
  IRF1 (104280687): interferon regulatory factor 1 [K09444]
  104276206: C-type lectin domain family 4 member E [K10059]
  PTGS2 (104277910): prostaglandin G/H synthase 2 isoform X1 [K11987; EC 1.14.99.1]
  CARD9 (104278535): caspase recruitment domain-containing protein 9 [K12794]
  LSP1 (104273950): lymphocyte-specific protein 1 [K14957]
  KSR1 (104275946): kinase suppressor of Ras 1 [K14958]
  NFATC2 (104270326): nuclear factor of activated T-cells, cytoplasmic 2 [K17332]
  NFATC3 (104268247): nuclear factor of activated T-cells, cytoplasmic 3 [K17333]
  CBLB (104277309): E3 ubiquitin-protein ligase CBL-B [K22517; EC 2.3.2.27]
